A KEGG organism pathway
Organism: Halobacterium noricense (Prokaryotes > Archaea > Methanobacteriota > Halobacterium)
Projected from a reference pathway through KEGG orthologs, so not all of it need apply to this organism.

Reaction sequence 1:
1) D-Glucose 1-phosphate => dTDP-glucose. dTTP + D-Glucose 1-phosphate <=> Diphosphate + dTDP-glucose (R02328, EC 2.7.7.24). Catalysed by glucose-1-phosphate thymidylyltransferase: LT974_02665, LT974_06350, LT974_06380, LT974_06400; UDP-N-acetylglucosamine diphosphorylase / glucose-1-phosphate thymidylyltransferase / UDP-N-acetylgalactosamine diphosphorylase / glucosamine-1-phosphate N-acetyltransferase / galactosamine-1-phosphate N-acetyltransferase: LT974_06355.
2) dTDP-glucose => dTDP-4-oxo-6-deoxy-D-glucose. dTDP-glucose <=> dTDP-4-oxo-6-deoxy-D-glucose + H2O (R06513, EC 4.2.1.46). Catalysed by dTDP-glucose 4,6-dehydratase: rfbB (LT974_06385).
3) dTDP-4-oxo-6-deoxy-D-glucose <=> dTDP-4-dehydro-beta-L-rhamnose (R06514, EC 5.1.3.13). Catalysed by dTDP-4-dehydrorhamnose 3,5-epimerase: LT974_06405.
4) dTDP-4-dehydro-beta-L-rhamnose => dTDP-L-rhamnose. dTDP-L-rhamnose + NADP+ <=> dTDP-4-dehydro-beta-L-rhamnose + NADPH + H+ (R02777, EC 1.1.1.133). Catalysed by dTDP-4-dehydrorhamnose reductase: rfbD (LT974_06390).

Further reactions:
* D-Glucose 1-phosphate <=> D-Glucose 6-phosphate (R08639, EC 5.4.2.2). Catalysed by phosphomannomutase / phosphoglucomutase: glmM (LT974_14270).
* 1D-myo-Inositol 3-phosphate => myo-Inositol. 1D-myo-Inositol 3-phosphate + H2O <=> myo-Inositol + Orthophosphate (R01187, EC 3.1.3.25). Catalysed by myo-inositol-1(or 4)-monophosphatase: LT974_10145.
* D-Glucose => D-Glucose 6-phosphate. ATP + D-Glucose <=> ADP + D-Glucose 6-phosphate (R00299, EC 2.7.1.2). Catalysed by glucokinase: LT974_00835.

Compounds on the reference map, across all species:
D-Glucose; D-Glucose 6-phosphate; D-Glucose 1-phosphate; myo-Inositol; Streptomycin; dTDP-4-dehydro-beta-L-rhamnose; 2,4,6/3,5-Pentahydroxycyclohexanone; dTDP-glucose; Streptidine 6-phosphate; Streptomycin 6-phosphate; 1-Amino-1-deoxy-scyllo-inositol; Dihydrostreptomycin 6-phosphate; 1-Amino-1-deoxy-scyllo-inositol 4-phosphate; 1-Guanidino-1-deoxy-scyllo-inositol 4-phosphate; 1D-1-Guanidino-3-amino-1,3-dideoxy-scyllo-inositol; dTDP-L-rhamnose; dTDP-L-dihydrostreptose; 1D-myo-Inositol 3-phosphate; 1-Guanidino-1-deoxy-scyllo-inositol; 1D-1-Guanidino-1-deoxy-3-dehydro-scyllo-inositol; O-(1->4)-alpha-L-Dihydrostreptosyl-streptidine 6-phosphate; NDP-N-methyl-L-glucosamine; N1-Amidinostreptamine 6-phosphate; dTDP-4-oxo-6-deoxy-D-glucose

This pathway is Streptomycin biosynthesis - Halobacterium noricense.
KEGG pathway hno00521
Class: Metabolism > Biosynthesis of other secondary metabolites

Streptomycin is an aminocyclitol-aminoglycoside antibiotic produced by Streptomyces griseus. Streptomycin consists of aminocyclitol (streptidine), 6-deoxyhexose (streptose), and N-methyl-L-glucosamine moieties, which are formed by independent biosynthetic pathways. All of the moieties are derived from D-glucose. The streptidine moiety is synthesized via myo-inositol, which is then oxidized at C-1 and transaminated to give scyllo-inosamine. After phosphorylation, the compound is transamidinated by arginine. The same procedure is repeated at the C-3 position. The streptose moiety is made from D-glucose via a dTDP-glucose pathway. The exact biosynthetic route for the N-methyl-L-glucosamine moiety is unknown, though the biosynthetic gene cluster have been proposed.

Modules complete in this genome:
* dTDP-L-Rha biosynthesis, Glc-1P => dTDP-L-Rha (M00793)

Related pathways:
* Polyketide sugar unit biosynthesis
